MapMan bin: Solute transport > carrier-mediated transport > APC superfamily > APC family > amino acid transporter (LAT)
Species: Secale cereale
Database: MapMan bin assignment (PLAZA 5.0)
Identifier: 24.2.3.5.1
Parent bin: Solute transport > carrier-mediated transport > APC superfamily > APC family

Genes assigned to this bin (11):
GWHGASIY000569, GWHGASIY012737, GWHGASIY024184, GWHGASIY024185, GWHGASIY024734, GWHGASIY027391, GWHGASIY030049, GWHGASIY030052, GWHGASIY032883, GWHGASIY036989, GWHGASIY040863
